# Serpentinicella alkaliphila 3B

Carbohydrate-active enzymes of this genome, by CAZy family (locus or protein name [GenBank protein]).
Taxonomy ID: 1734049
Lineage: cellular organisms; Bacteria; Bacillati; Bacillota; Clostridia; Peptostreptococcales; Natronincolaceae; Serpentinicella
Glycoside Hydrolases (GH) in 6 proteins; GlycosylTransferases (GT) in 24 proteins; Carbohydrate Esterases (CE) in 7 proteins; Carbohydrate-Binding Modules (CBM) in 12 proteins

GH3
  HZR23_08525 [QUH25776.1]
GH18
  HZR23_07660 [QUH25622.1]
GH23
  HZR23_15215 [QUH26942.1]
  HZR23_07385 [QUH25577.1]
GH26
  HZR23_03295 [QUH24907.1]
GHnc
  HZR23_15880 [QUH27377.1]
GT1
  HZR23_05530 [QUH25278.1]
  HZR23_08625 [QUH25793.1]
GT2
  HZR23_01480 [QUH24594.1]
  HZR23_11655 [QUH26322.1]
  HZR23_08730 [QUH25812.1]
  HZR23_13275 [QUH26597.1]
  HZR23_04060 [QUH25041.1]
  HZR23_01020 [QUH24517.1]
  HZR23_15790 [QUH27036.1]
  HZR23_06915 (fragment) [QUH25519.1]
GT2+GT4
  HZR23_15495 [QUH26984.1]
GT4
  HZR23_13835 [QUH26696.1]
  HZR23_04050 [QUH25039.1]
  HZR23_04080 [QUH25045.1]
GT26
  HZR23_07895 [QUH25667.1]
GT28
  HZR23_11225 [QUH26242.1]
  HZR23_05730 [QUH25316.1]
  HZR23_14255 (MurG) [QUH26770.1]
GT51
  HZR23_09920 [QUH26018.1]
GT119
  HZR23_14260 (FtsW) [QUH26771.1]
  HZR23_01215 (RodA) [QUH24548.1]
  HZR23_03635 [QUH24970.1]
GT122
  HZR23_04055 [QUH25040.1]
CE4
  HZR23_00730 [QUH24465.1]
  HZR23_12780 [QUH26506.1]
  HZR23_11720 [QUH26333.1]
  HZR23_09405 [QUH25927.1]
  HZR23_08935 [QUH25847.1]
CEnc+CBM50+CBM50+CBM50
  HZR23_12855 [QUH26518.1]
CBM50
  HZR23_04990 [QUH25176.1]
  HZR23_16010 [QUH27076.1]
  HZR23_12890 [QUH26525.1]
  HZR23_06780 (SafA) [QUH25499.1]
  HZR23_05805 [QUH25330.1]
CBM50+CBM50+CBM50
  HZR23_02695 [QUH24808.1]
  HZR23_03820 [QUH25000.1]
  HZR23_13935 [QUH26711.1]
  HZR23_08545 [QUH25780.1]
CBM50+CBM50+CBM50+CBM50+CE4
  HZR23_01340 [QUH24572.1]
CBM54
  HZR23_03860 [QUH25008.1]